Pathway: RNA polymerase - Planococcus shixiaomingii
KEGG pathway pshx03020
Organism: Planococcus shixiaomingii (Prokaryotes > Bacteria > Bacilli > Planococcus)
Derived from the reference map by orthology, which does not show that the pathway is active here.
Only part of this genome's gene assignments is listed here.
Class: Genetic Information Processing > Transcription

Genes
QWY21_00810: DNA-directed RNA polymerase subunit alpha [K03040; EC 2.7.7.6]
rpoB (QWY21_00595): (GenBank) DNA-directed RNA polymerase subunit beta [K03043; EC 2.7.7.6]
rpoC (QWY21_00600): (GenBank) DNA-directed RNA polymerase subunit beta' [K03046; EC 2.7.7.6]
rpoE (QWY21_15680): DNA-directed RNA polymerase subunit delta [K03048]
rpoZ (QWY21_12895): (GenBank) DNA-directed RNA polymerase subunit omega [K03060; EC 2.7.7.6]
